Histidine metabolism - Pseudomonas entomophila
KEGG pathway pen00340
Organism: Pseudomonas entomophila (Prokaryotes > Bacteria > other Gammaproteobacteria > Pseudomonas)
The steps and any description are KEGG's general ones. This genome's genes are matched to them by orthology.
Class: Metabolism > Amino acid metabolism

Histidine biosynthesis, PRPP => histidine (module M00026, complete in this genome):
Step 1: 5-Phospho-alpha-D-ribose 1-diphosphate <=> 1-(5-Phospho-D-ribosyl)-ATP. 1-(5-Phospho-D-ribosyl)-ATP + Diphosphate <=> ATP + 5-Phospho-alpha-D-ribose 1-diphosphate (R01071, EC 2.4.2.17). Catalysed by ATP phosphoribosyltransferase: hisG (PSEEN1106); ATP phosphoribosyltransferase regulatory subunit: PSEEN4939.
Step 2: 1-(5-Phospho-D-ribosyl)-ATP => Phosphoribosyl-AMP. 1-(5-Phospho-D-ribosyl)-ATP + H2O <=> Phosphoribosyl-AMP + Diphosphate (R04035, EC 3.6.1.31). Catalysed by phosphoribosyl-ATP pyrophosphohydrolase: hisE (PSEEN5077).
Step 3: Phosphoribosyl-AMP => 5-(5-Phospho-D-ribosylaminoformimino)-1-(5-phosphoribosyl)-imidazole-4-carboxamide. Phosphoribosyl-AMP + H2O <=> 5-(5-Phospho-D-ribosylaminoformimino)-1-(5-phosphoribosyl)-imidazole-4-carboxamide (R04037, EC 3.5.4.19). Catalysed by phosphoribosyl-AMP cyclohydrolase: hisI (PSEEN5076).
Step 4: 5-(5-Phospho-D-ribosylaminoformimino)-1-(5-phosphoribosyl)-imidazole-4-carboxamide <=> N-(5'-Phospho-D-1'-ribulosylformimino)-5-amino-1-(5''-phospho-D-ribosyl)-4-imidazolecarboxamide (R04640, EC 5.3.1.16). Catalysed by phosphoribosylformimino-5-aminoimidazole carboxamide ribotide isomerase: hisA (PSEEN5192).
Step 5: N-(5'-Phospho-D-1'-ribulosylformimino)-5-amino-1-(5''-phospho-D-ribosyl)-4-imidazolecarboxamide => D-erythro-1-(Imidazol-4-yl)glycerol 3-phosphate. N-(5'-Phospho-D-1'-ribulosylformimino)-5-amino-1-(5''-phospho-D-ribosyl)-4-imidazolecarboxamide + L-Glutamine <=> D-erythro-1-(Imidazol-4-yl)glycerol 3-phosphate + 1-(5'-Phosphoribosyl)-5-amino-4-imidazolecarboxamide + L-Glutamate (R04558, EC 4.3.2.10). Catalysed by imidazole glycerol-phosphate synthase subunit HisF: hisF (PSEEN5191); imidazole glycerol-phosphate synthase subunit HisH: hisH (PSEEN5194).
Step 6: D-erythro-1-(Imidazol-4-yl)glycerol 3-phosphate => 3-(Imidazol-4-yl)-2-oxopropyl phosphate. D-erythro-1-(Imidazol-4-yl)glycerol 3-phosphate <=> 3-(Imidazol-4-yl)-2-oxopropyl phosphate + H2O (R03457, EC 4.2.1.19). Catalysed by imidazoleglycerol-phosphate dehydratase: hisB (PSEEN5195).
Step 7: 3-(Imidazol-4-yl)-2-oxopropyl phosphate <=> L-Histidinol phosphate. L-Histidinol phosphate + 2-Oxoglutarate <=> 3-(Imidazol-4-yl)-2-oxopropyl phosphate + L-Glutamate (R03243, EC 2.6.1.9). Catalysed by histidinol-phosphate aminotransferase: hisC (PSEEN1108).
Step 8: L-Histidinol phosphate => L-Histidinol. L-Histidinol phosphate + H2O <=> L-Histidinol + Orthophosphate (R03013, EC 3.1.3.15). Catalysed by histidinol-phosphatase: PSEEN3013; histidinol-phosphatase: PSEEN1433, PSEEN5240.
Step 9: L-Histidinol => L-Histidinal. L-Histidinol + NAD+ <=> L-Histidinal + NADH + H+ (R03012, EC 1.1.1.23). Catalysed by histidinol dehydrogenase: hisD (PSEEN1107).
Step 10: L-Histidinal => L-Histidine. L-Histidinal + H2O + NAD+ <=> L-Histidine + NADH + H+ (R01163, EC 1.1.1.23). Catalysed by histidinol dehydrogenase: hisD.

Histidine degradation, histidine => N-formiminoglutamate => glutamate (module M00045, complete in this genome):
Step 1: L-Histidine => Urocanate. L-Histidine <=> Urocanate + Ammonia (R01168, EC 4.3.1.3). Catalysed by histidine ammonia-lyase: PSEEN0356, hutH-2 (PSEEN2604), hutH (PSEEN5096).
Step 2: Urocanate => 4-Imidazolone-5-propanoate. 4-Imidazolone-5-propanoate <=> Urocanate + H2O (R02914, EC 4.2.1.49). Catalysed by urocanate hydratase: hutU (PSEEN5097).
Step 3: 4-Imidazolone-5-propanoate => N-Formimino-L-glutamate. 4-Imidazolone-5-propanoate + H2O <=> N-Formimino-L-glutamate (R02288, EC 3.5.2.7). Catalysed by imidazolonepropionase: hutI (PSEEN5094).
Step 4: N-Formimino-L-glutamate => N-Formyl-L-glutamate. N-Formimino-L-glutamate + H2O <=> N-Formyl-L-glutamate + Ammonia (R02286, EC 3.5.3.13). Catalysed by formimidoylglutamate deiminase: PSEEN5100.
Step 5: N-Formyl-L-glutamate => L-Glutamate. N-Formyl-L-glutamate + H2O <=> Formate + L-Glutamate (R00525, EC 3.5.1.68). Catalysed by N-formylglutamate deformylase: hutG (PSEEN5093).

Further reactions:
- L-Glutamate + L-Cysteine => gamma-L-Glutamyl-L-cysteine. ATP + L-Glutamate + L-Cysteine <=> ADP + Orthophosphate + gamma-L-Glutamyl-L-cysteine (R00894, EC 6.3.2.2). Catalysed by glutamate---cysteine ligase: gshA (PSEEN0224).
- Imidazole-4-acetaldehyde => Imidazole-4-acetate. Imidazole-4-acetaldehyde + NAD+ + H2O <=> Imidazole-4-acetate + NADH + H+ (R04065, EC 1.2.1.3). Catalysed by aldehyde dehydrogenase (NAD+): PSEEN2586.
- L-Histidine => Histamine. L-Histidine <=> Histamine + CO2 (R01167, EC 4.1.1.22). Catalysed by histidine decarboxylase: pmsA (PSEEN2506).
- N-Methylhistamine => Methylimidazole acetaldehyde. N-Methylhistamine + H2O + Oxygen <=> Methylimidazole acetaldehyde + Ammonia + Hydrogen peroxide (R04674, EC 1.4.3.4). Catalysed by monoamine oxidase: PSEEN5045.

Modules complete in this genome:
- Histidine biosynthesis, PRPP => histidine (M00026)
- Histidine degradation, histidine => N-formiminoglutamate => glutamate (M00045)
